Purine and Pyrimidine Biosynthesis in Bifidobacterium lemurum DSM 28807
Subsystem of EMBL GEMs Bifidobacterium lemurum DSM 28807, a genome-scale metabolic model of Bifidobacterium lemurum DSM 28807. It holds 22 reactions and 25 genes.
The model file names no subsystems; reactions are grouped by the subsystem or pathway that their identifiers have in BiGG, VMH, KEGG or MetaCyc, so a group may be only a fragment of its pathway.

1. Adenylosuccinate synthase, EC 6.3.4.4
   L-Aspartate + GTP + IMP -> N6-(1,2-Dicarboxyethyl)-AMP + GDP + 2 H+ + Phosphate  (cytosol)
   Genes: WP_072726876.1

2. Adenylsuccinate lyase, EC 4.3.2.2
   N6-(1,2-Dicarboxyethyl)-AMP <-> AMP + Fumarate  (cytosol)
   Genes: WP_072726364.1

3. Adenylosuccinate lyase, EC 4.3.2.2
   (S)-2-[5-Amino-1-(5-phospho-D-ribosyl)imidazole-4-carboxamido]succinate <-> 5-Amino-1-(5-Phospho-D-ribosyl)imidazole-4-carboxamide + Fumarate  (cytosol)
   Genes: WP_072726364.1

4. Phosphoribosylaminoimidazolecarboxamide formyltransferase, EC 2.1.2.3
   10-Formyltetrahydrofolate + 5-Amino-1-(5-Phospho-D-ribosyl)imidazole-4-carboxamide <-> 5-Formamido-1-(5-phospho-D-ribosyl)imidazole-4-carboxamide + 5,6,7,8-Tetrahydrofolate  (cytosol)
   Genes: WP_072726049.1

5. IMP cyclohydrolase, EC 3.5.4.10
   H2O + IMP <-> 5-Formamido-1-(5-phospho-D-ribosyl)imidazole-4-carboxamide  (cytosol)
   Genes: WP_072726049.1

6. Phosphoribosylaminoimidazole carboxylase, EC 6.3.4.18
   5-amino-1-(5-phospho-D-ribosyl)imidazole + ATP + Bicarbonate -> 5-phosphoribosyl-5-carboxyaminoimidazole + ADP + H+ + Phosphate  (cytosol)
   Genes: WP_072726556.1

7. Phosphoribosylaminoimidazole carboxylase (mutase rxn), EC 5.4.99.18
   5-amino-1-(5-phospho-D-ribosyl)imidazole-4-carboxylate <-> 5-phosphoribosyl-5-carboxyaminoimidazole  (cytosol)
   Genes: WP_072726558.1

8. Aspartate carbamoyltransferase, EC 2.1.3.2
   L-Aspartate + Carbamoyl phosphate -> N-Carbamoyl-L-aspartate + H+ + Phosphate  (cytosol)
   Genes: WP_072727058.1 and WP_072727059.1

9. Dihydroorotase, EC 3.5.2.3
   (S)-Dihydroorotate + H2O <-> N-Carbamoyl-L-aspartate + H+  (cytosol)
   Genes: WP_072727057.1

10. CTP synthase (glutamine), EC 6.3.4.2
   ATP + L-Glutamine + H2O + UTP -> ADP + CTP + L-Glutamate + 2 H+ + Phosphate  (cytosol)
   Genes: WP_072726694.1

11. Dihydroorotic acid (menaquinone-8)
   (S)-Dihydroorotate + Menaquinone 8 -> Menaquinol 8 + Orotate  (cytosol)
   Genes: WP_072723680.1 or (WP_072727054.1 and WP_072727055.1)

12. Orotate phosphoribosyltransferase, EC 2.4.2.10
   Orotidine 5'-phosphate + Diphosphate <-> Orotate + 5-Phospho-alpha-D-ribose 1-diphosphate  (cytosol)
   Genes: WP_072727053.1

13. Glutamine phosphoribosyldiphosphate amidotransferase, EC 2.4.2.14
   L-Glutamine + H2O + 5-Phospho-alpha-D-ribose 1-diphosphate -> L-Glutamate + Diphosphate + 5-Phospho-beta-D-ribosylamine  (cytosol)
   Genes: WP_072726541.1 or WP_072726808.1

14. Phosphoribosylglycinamide synthase, EC 6.3.4.13
   ATP + Glycine + 5-Phospho-beta-D-ribosylamine <-> ADP + N1-(5-Phospho-D-ribosyl)glycinamide + H+ + Phosphate  (cytosol)
   Genes: WP_072726544.1

15. GAR transformylase-T, EC 2.1.2.-
   ATP + Formate + N1-(5-Phospho-D-ribosyl)glycinamide -> ADP + N2-Formyl-N1-(5-phospho-D-ribosyl)glycinamide + H+ + Phosphate  (cytosol)
   Genes: WP_072726504.1

16. Phosphoribosylformylglycinamidine synthase, EC 6.3.5.3
   ATP + N2-Formyl-N1-(5-phospho-D-ribosyl)glycinamide + L-Glutamine + H2O -> ADP + 2-(Formamido)-N1-(5-phospho-D-ribosyl)acetamidine + L-Glutamate + H+ + Phosphate  (cytosol)
   Genes: WP_072726531.1

17. Dihydoorotic acid dehydrogenase  irreversible, EC 1.3.99.11
   (S)-Dihydroorotate + O2 -> Hydrogen peroxide + Orotate  (cytosol)
   Genes: WP_072723680.1 or WP_072726309.1 or (WP_072727054.1 and WP_072727055.1)

18. IMP dehydrogenase, EC 1.1.1.205
   H2O + IMP + Nicotinamide adenine dinucleotide -> H+ + Nicotinamide adenine dinucleotide - reduced + Xanthosine 5'-phosphate  (cytosol)
   Genes: WP_072726149.1

19. GMP synthase, EC 6.3.5.2
   ATP + Ammonium + Xanthosine 5'-phosphate -> AMP + GMP + 2 H+ + Diphosphate  (cytosol)
   Genes: WP_072723414.1

20. GMP synthase, EC 6.3.5.2
   ATP + L-Glutamine + H2O + Xanthosine 5'-phosphate -> AMP + L-Glutamate + GMP + 2 H+ + Diphosphate  (cytosol)
   Genes: WP_072723414.1 or WP_072724158.1

21. Orotidine-5'-phosphate decarboxylase, EC 4.1.1.23
   H+ + Orotidine 5'-phosphate -> CO2 + UMP  (cytosol)
   Genes: WP_072727056.1 or WP_083570257.1

22. Phosphoribosylaminoimidazolesuccinocarboxamide synthase, EC 6.3.2.6
   5-amino-1-(5-phospho-D-ribosyl)imidazole-4-carboxylate + L-Aspartate + ATP -> (S)-2-[5-Amino-1-(5-phospho-D-ribosyl)imidazole-4-carboxamido]succinate + ADP + H+ + Phosphate  (cytosol)
   Genes: WP_072726529.1

Genes: WP_072726364.1, WP_072726876.1, WP_072726049.1, WP_072726556.1, WP_072726558.1, WP_072727058.1, WP_072727059.1, WP_072726694.1, WP_072723680.1, WP_072727054.1, WP_072727055.1, WP_072726309.1, WP_072727057.1, WP_072726504.1, WP_072726541.1, WP_072726808.1, WP_072723414.1, WP_072724158.1, WP_072726149.1, WP_072727056.1, WP_083570257.1, WP_072727053.1, WP_072726544.1, WP_072726529.1, WP_072726531.1